One subsystem of AGORA2 Leclercia adecarboxylata ATCC 23216 NBRC 102595, a genome-scale metabolic model of Leclercia adecarboxylata ATCC 23216 NBRC 102595, version 2.01: 182 reactions and 102 genes.
Reactions are grouped by the subsystem they have in other AGORA2 strains.

reaction | equation | compartment | EC | gene rule | PMID
Demand for ATP, Cytosolic | ATP + H2O => ADP + H+ + phosphate | cytoplasm | - | - | -
DNA replication | => DNA replication | cytoplasm | - | (GLAD_RS14040 or GLAD_RS06840) and unknown gene and GLAD_RS11810 and unknown gene and GLAD_RS10785 and GLAD_RS11445 and GLAD_RS06110 and GLAD_RS14220 and (GLAD_RS14530 or GLAD_RS09640) and GLAD_RS14285 and GLAD_RS03020 and GLAD_RS10775 and unknown gene and GLAD_RS21220 and GLAD_RS07125 and unknown genes and GLAD_RS05370 and GLAD_RS17935 and unknown gene and GLAD_RS10790 and GLAD_RS17320 | -
Protein biosynthesis | => Protein biosynthesis | cytoplasm | - | (GLAD_RS25310 or GLAD_RS24975) and GLAD_RS12620 and GLAD_RS12845 and GLAD_RS12960 and GLAD_RS07885 and GLAD_RS16980 and GLAD_RS07895 and GLAD_RS02280 and GLAD_RS12850 and unknown gene and GLAD_RS15880 and GLAD_RS12950 and GLAD_RS12970 and GLAD_RS25105 and GLAD_RS03985 and GLAD_RS07200 and GLAD_RS10120 and GLAD_RS09005 and GLAD_RS19700 and GLAD_RS12935 and GLAD_RS16570 and GLAD_RS13000 and GLAD_RS12835 and unknown genes and GLAD_RS12895 and GLAD_RS05955 and GLAD_RS12955 and GLAD_RS12875 and GLAD_RS12910 and GLAD_RS12920 and GLAD_RS18330 and GLAD_RS12880 and GLAD_RS15250 and GLAD_RS12860 and GLAD_RS13595 and GLAD_RS17365 and GLAD_RS03065 and GLAD_RS13275 and GLAD_RS13490 and GLAD_RS12805 and unknown gene and GLAD_RS12870 and GLAD_RS16585 and GLAD_RS01850 and GLAD_RS09960 and GLAD_RS12915 and GLAD_RS07105 and GLAD_RS11450 and GLAD_RS12930 and GLAD_RS13280 and GLAD_RS19660 and GLAD_RS09950 and GLAD_RS13345 and GLAD_RS12905 and GLAD_RS14045 and GLAD_RS12900 and GLAD_RS09010 and GLAD_RS12925 and GLAD_RS12800 and GLAD_RS10125 and GLAD_RS09015 and GLAD_RS10410 and GLAD_RS02275 and GLAD_RS12840 and GLAD_RS10415 and GLAD_RS02265 and GLAD_RS02270 and GLAD_RS12855 and GLAD_RS05360 and GLAD_RS12865 and GLAD_RS13485 and GLAD_RS09955 and GLAD_RS12885 and GLAD_RS02260 and GLAD_RS03820 and GLAD_RS12890 | -
RNA transcription | => RNA transcription | cytoplasm | - | GLAD_RS14035 and unknown gene and GLAD_RS13575 and GLAD_RS10800 and GLAD_RS09945 and GLAD_RS14120 and unknown gene and GLAD_RS16755 and GLAD_RS09940 and unknown gene and GLAD_RS17590 and GLAD_RS16580 and GLAD_RS12965 | -
Boundary reactions, cytoplasm, leaves the system: 2-(Hydroxymethyl)phenol; 4-Hydroxy-benzyl alcohol; 5-deoxyribose; 5-Methylthio-D-ribose; Hydroquinone.
Boundary reactions, cytoplasm, both ways: 4,5-dihydroxy-2,3-pentanedione; Produced biomass; Peptidoglycan polymer (n-1 subunits).
Boundary reactions, extracellular, both ways: (S)-propane-1,2-diol; meso-2,6-Diaminoheptanedioate; 2-Dehydro-3-deoxy-D-gluconate; (3,4-dihydroxyphenyl)acetate; 3-Hydroxyphenylacetate; L-cysteate(1-); Acetate; Acetaldehyde; N-acetyl-D-glucosamine; Adenosine; Adenosylcobalamin; 2-Oxoglutarate; D-alanine; L-alanine; L-alanyl-L-aspartate; L-alanyl-L-glutamine; L-alanyl-L-glutamate; L-alanylglycine; L-alanyl-L-histidine; L-alanyl-L-leucine; L-alanyl-L-threonine; Allantoin; D-Arabinose; L-arabinose; Arbutin; L-arginine; arsenite; arsenate; L-aspartate; butanesulfonate; benzoate; Benzamide; calcium(2+); Cob(I)alamin; Cob(II)alamin; Cadmium; cellobiose; L-cysteinylglycine; Citrate; Chloride; Carbon dioxide; Co2+; cytosine; Cu2+; Cytidine; 2-deoxyadenosine; Deoxycytidine; laurate; Deoxyguanosine; Deoxyinosine; 2-deoxy-D-ribose; Deoxyuridine; Erythritol; ethanesulfonate; Ethanol; Fe2+; Fe3+; Ferrichrome; Formate; D-Fructose; Fumarate; D-Galactose; D-Galactarate; D-Galactonate; galactitol; D-Galacturonate; D-Glucosamine; glycolaldehyde; D-glucose; D-gluconate; D-glucarate(2-); D-glucuronate; L-glutamine; L-glutamate; Glycine; Glycyl-L-asparagine; Glycyl-L-aspartate; glycine betaine; Glycerol; Glycerol 3-phosphate; Gly-Cys; Glycyl-L-glutamine; Glycyl-L-glutamate; Glycylleucine; Glycyl-L-methionine; Glycylphenylalanine; Glycylproline; Glycyl-L-tyrosine; Guanosine; proton; Water; Hexadecanoate (n-C16:0); hexanesulfonate; Hg2+; L-histidine; Hypoxanthine; L-isoleucine; Indole; Inosine; Isethionic acid; potassium; D-lactate; L-lactate; Lactose; L-leucine; L-lysine; L-malate; Maltose; Maltohexaose; maltotriose; D-Mannose; mannotriose (beta-1,4); Melibiose; D-Methionine; L-methionine; L-methionyl-L-alanine; L-methionine-R-sulfoxide; L-Methionine Sulfoxide; magnesium; Mn2+; D-Mannitol; 3-(n-Morpholino)Propanesulfonic Acid; methanesulfonate; Sodium; Ammonium; nickel; NMN; Nitrite; Nitrate; O2; octadecanoate (n-C18:0); Ornithine; oxalate(2-); Lead; L-phenylalanine; Protoheme; hydrogenphosphate; (R)-Pantothenate; Diphosphate; Phenylpropanoate; L-proline; Putrescine; D-ribose; Riboflavin; L-Rhamnose; Salicin; D-glucitol; D-serine; L-serine; Siroheme.
Boundary reactions, extracellular, both ways: sulfate; Spermidine; Succinate; Sucrose; sulfoacetate; Taurine; Thiamin; L-threonine; Thymidine; Trehalose; L-tryptophan; thiosulfate(2-); tetradecanoate (n-C14:0); L-tyrosine; uracil; Uridine; L-valine; Xanthine; aldehydo-D-xylose; Zinc.

Genes: GLAD_RS14040, GLAD_RS06840, GLAD_RS11810, GLAD_RS10785, GLAD_RS11445, GLAD_RS06110, GLAD_RS14220, GLAD_RS14530, GLAD_RS09640, GLAD_RS14285, GLAD_RS03020, GLAD_RS10775, GLAD_RS21220, GLAD_RS07125, GLAD_RS05370, GLAD_RS17935, GLAD_RS10790, GLAD_RS17320, GLAD_RS25310, GLAD_RS24975, GLAD_RS12620, GLAD_RS12845, GLAD_RS12960, GLAD_RS07885, GLAD_RS16980, GLAD_RS07895, GLAD_RS02280, GLAD_RS12850, GLAD_RS15880, GLAD_RS12950, GLAD_RS12970, GLAD_RS25105, GLAD_RS03985, GLAD_RS07200, GLAD_RS10120, GLAD_RS09005, GLAD_RS19700, GLAD_RS12935, GLAD_RS16570, GLAD_RS13000, GLAD_RS12835, GLAD_RS12895, GLAD_RS05955, GLAD_RS12955, GLAD_RS12875, GLAD_RS12910, GLAD_RS12920, GLAD_RS18330, GLAD_RS12880, GLAD_RS15250, GLAD_RS12860, GLAD_RS13595, GLAD_RS17365, GLAD_RS03065, GLAD_RS13275, GLAD_RS13490, GLAD_RS12805, GLAD_RS12870, GLAD_RS16585, GLAD_RS01850, GLAD_RS09960, GLAD_RS12915, GLAD_RS07105, GLAD_RS11450, GLAD_RS12930, GLAD_RS13280, GLAD_RS19660, GLAD_RS09950, GLAD_RS13345, GLAD_RS12905, GLAD_RS14045, GLAD_RS12900, GLAD_RS09010, GLAD_RS12925, GLAD_RS12800, GLAD_RS10125, GLAD_RS09015, GLAD_RS10410, GLAD_RS02275, GLAD_RS12840, GLAD_RS10415, GLAD_RS02265, GLAD_RS02270, GLAD_RS12855, GLAD_RS05360, GLAD_RS12865, GLAD_RS13485, GLAD_RS09955, GLAD_RS12885, GLAD_RS02260, GLAD_RS03820, GLAD_RS12890, GLAD_RS14035, GLAD_RS13575, GLAD_RS10800, GLAD_RS09945, GLAD_RS14120, GLAD_RS16755, GLAD_RS09940, GLAD_RS17590, GLAD_RS16580, GLAD_RS12965

Subsystem: Exchange/demand reaction